One subsystem of EMBL GEMs Rhodococcus jostii RHA1, a genome-scale metabolic model of Rhodococcus jostii RHA1: 15 reactions and 20 genes.
The model file names no subsystems; reactions are grouped by the subsystem or pathway that their identifiers have in BiGG, VMH, KEGG or MetaCyc, so a group may be only a fragment of its pathway.

1. Allantoate amidinohydrolase  reversible, EC 3.5.3.4
   Allantoate + H2O ⇌ (-)-Ureidoglycolate + Urea  (cytosol)
   Genes: WP_011595286.1 or WP_011595512.1

2. Phosphoribosylpyrophosphate synthetase, EC 2.7.6.1
   ATP + Alpha-D-Ribose 5-phosphate ⇌ AMP + H+ + 5-Phospho-alpha-D-ribose 1-diphosphate  (cytosol)
   Genes: WP_011597848.1

3. ATP phosphoribosyltransferase, EC 2.4.2.17
   ATP + 5-Phospho-alpha-D-ribose 1-diphosphate → Diphosphate + 1-(5-Phosphoribosyl)-ATP  (cytosol)
   Genes: WP_011594080.1

4. Phosphoribosyl-ATP pyrophosphatase, EC 3.6.1.31
   H2O + 1-(5-Phosphoribosyl)-ATP → H+ + Diphosphate + 1-(5-Phosphoribosyl)-AMP  (cytosol)
   Genes: WP_005243013.1

5. Phosphoribosyl-AMP cyclohydrolase, EC 3.5.4.19
   H2O + 1-(5-Phosphoribosyl)-AMP → 1-(5-Phosphoribosyl)-5-[(5-phosphoribosylamino)methylideneamino]imidazole-4-carboxamide  (cytosol)
   Genes: WP_009473672.1

6. 1-(5-phosphoribosyl)-5-[(5-phosphoribosylamino)methylideneamino)imidazole-4-carboxamide isomerase, EC 5.3.1.16
   1-(5-Phosphoribosyl)-5-[(5-phosphoribosylamino)methylideneamino]imidazole-4-carboxamide ⇌ 5-[(5-phospho-1-deoxyribulos-1-ylamino)methylideneamino]-1-(5-phosphoribosyl)imidazole-4-carboxamide  (cytosol)
   Genes: WP_005247511.1

7. Imidazole-glycerol-3-phosphate synthase, EC 4.1.3.-
   L-Glutamine + 5-[(5-phospho-1-deoxyribulos-1-ylamino)methylideneamino]-1-(5-phosphoribosyl)imidazole-4-carboxamide → 5-Amino-1-(5-Phospho-D-ribosyl)imidazole-4-carboxamide + D-erythro-1-(Imidazol-4-yl)glycerol 3-phosphate + L-Glutamate + H+  (cytosol)
   Genes: WP_005247506.1

8. Imidazoleglycerol-phosphate dehydratase, EC 4.2.1.19
   D-erythro-1-(Imidazol-4-yl)glycerol 3-phosphate → H2O + 3-(Imidazol-4-yl)-2-oxopropyl phosphate  (cytosol)
   Genes: WP_011594184.1

9. Histidinol-phosphate transaminase, EC 2.6.1.9
   L-Glutamate + 3-(Imidazol-4-yl)-2-oxopropyl phosphate → 2-Oxoglutarate + L-Histidinol phosphate  (cytosol)
   Genes: WP_011594185.1 or WP_011596616.1 or WP_050787248.1

10. Histidinol-phosphatase, EC 3.1.3.15
   H2O + L-Histidinol phosphate → L-Histidinol + Phosphate  (cytosol)
   Genes: WP_011598315.1

11. Histidinol dehydrogenase, EC 1.1.1.23
   H2O + L-Histidinol + 2 NAD+ → 3 H+ + L-Histidine + 2 NADH  (cytosol)
   Genes: WP_009473681.1 or WP_011596931.1

12. Histidase r, EC 4.3.1.3
   L-Histidine → Ammonium + Urocanate  (cytosol)
   Genes: WP_011594967.1 or WP_016882513.1

13. Urocanase, EC 4.2.1.49
   H2O + Urocanate → 4-Imidazolone-5-propanoate  (cytosol)
   Genes: WP_009477713.1

14. Imidazolonepropionase, EC 3.5.2.7
   H2O + 4-Imidazolone-5-propanoate → H+ + N-Formimidoyl-L-glutamate  (cytosol)
   Genes: WP_011596997.1

15. Formimidoylglutamase, EC 3.5.3.8
   H+ + H2O + N-Formimidoyl-L-glutamate → L-Glutamate + Formamide  (cytosol)
   Genes: WP_009477711.1

Genes: WP_011595286.1, WP_011595512.1, WP_011594080.1, WP_009477711.1, WP_011594967.1, WP_016882513.1, WP_009473681.1, WP_011596931.1, WP_011598315.1, WP_011594185.1, WP_011596616.1, WP_050787248.1, WP_005247506.1, WP_011594184.1, WP_011596997.1, WP_009473672.1, WP_005243013.1, WP_005247511.1, WP_011597848.1, WP_009477713.1

Subsystem: Histidine metabolism